Glycerophospholipid metabolism in Paenibacillus baekrokdamisoli

Class: Membrane lipid metabolism. Proteins placed by automatic annotation (unreviewed entries).

Member: glycerol-3-phosphate dehydrogenase [NAD(P)(+)] (EC 1.1.1.94); glycerol-3-phosphate dehydrogenase (NAD(+)) (EC 1.1.1.8). Genes: gpsA (Back11_23560, A0A3G9J5K3)
  sn-glycerol 3-phosphate + NAD(+) = dihydroxyacetone phosphate + NADH + H(+) [RHEA:11092]
  sn-glycerol 3-phosphate + NADP(+) = dihydroxyacetone phosphate + NADPH + H(+) [RHEA:11096]
